CRISPR-Cas system in Carboxydothermus hydrogenoformans Z-2901

Genome GCF_000012865.1 (Clostridia); 14 of 46 orthologous groups present.

- Cas3, CRISPR-Cas type I system-associated endonuclease/helicase Cas3 (COG1203): CHY_RS10015 (WP_011345041.1, 814 aa)
- Csm5, CRISPR-Cas system type III CSM-effector complex subunit Csm5, RAMP superfamily Cas7 group (COG1332): CHY_RS09955 (WP_011345027.1, 366 aa)
- Csm3, CRISPR-Cas system type III CSM-effector complex subunit Csm3, RAMP superfamily Cas7 group (COG1337): CHY_RS09965 (WP_011345029.1, 266 aa)
- Cas2, CRISPR/Cas system-associated endoribonuclease Cas2 (COG1343): CHY_RS10000 (WP_011345038.1, 87 aa)
- Cas10, CRISPR/Cas system-associated protein Cas10, large subunit of type III CRISPR-Cas systems, contains HD superfamily nuclease domain (COG1353): CHY_RS09975 (WP_011345031.1, 738 aa)
- Csm2, CRISPR-Cas system type III CSM-effector complex small subunit Csm2 (COG1421): CHY_RS09970 (WP_083757315.1, 144 aa)
- Cas4, CRISPR/Cas system-associated exonuclease Cas4, RecB family (COG1468): CHY_RS10010 (WP_011345040.1, 166 aa)
- Cas1, CRISPR-Cas system-associated integrase Cas1 (COG1518): CHY_RS10005 (WP_011345039.1, 330 aa)
- Csm4, CRISPR-Cas system type III CSM-effector complex subunit Csm4, RAMP superfamily Cas5 group (COG1567): CHY_RS09960 (WP_011345028.1, 318 aa)
- Cas6, CRISPR/Cas system endoribonuclease Cas6, RAMP superfamily (COG1583): CHY_RS09950 (WP_011345026.1, 248 aa), CHY_RS10035 (WP_011345045.1, 248 aa)
- Cas5, CRISPR/Cas system-associated protein Cas5, RAMP superfamily (COG1688): CHY_RS12835 (WP_011345042.1, 248 aa)
- Cas7, CRISPR-Cas system type I effector complex subunit Cas7,  RAMP superfamily (COG3649): CHY_RS10025 (WP_011345043.1, 313 aa)
- Csm6, CRISPR-Cas system-associated protein Csm6, contains CARF domain (COG4006): CHY_RS09885 (WP_011345010.1, 373 aa)
- Cas8b1, CRISPR-Cas system type I-B effector complex large subunit Cas8b1 (COG5938): CHY_RS10030 (WP_011345044.1, 646 aa)
Not found in this genome: Cmr4 (COG1336), Cmr1 (COG1367), Csx1 (COG1517), Cmr6 (COG1604), Cmr3 (COG1769), Cas7 (COG1857), Cas3 (COG2254), Cmr5 (COG3337), Csa3 (COG3415), Cas9 (COG3513), Cas4 (COG4343), Cas6a (COG5551), Cas10d (COG5930), Cas12a (COG5931), Cas3f (COG5932), Cas5f (COG5933), Cas6e (COG5934), Cas6f (COG5935), Cas7f (COG5936), Cas8a4 (COG5937), Cas8b2 (COG5939), Cas8b3 (COG5940), Cas8c (COG5941), Cas8e (COG5942), Cas8f (COG5943), Cas8g1 (COG5944), Csb1gr7 (COG5945), Csb5gr5 (COG5946), Csc1gr5 (COG5947), Csc2gr7 (COG5948), Cse2gr11 (COG5949), Csx10gr5 (COG5950)
